# Ribosome - Sulfurimonas diazotrophicus
KEGG pathway sdiz03010
Organism: Sulfurimonas diazotrophicus (Prokaryotes > Bacteria > Campylobacterota > Sulfurimonas)
Genes are placed on KEGG's reference pathway by orthology. The organism may not use every step.
Only part of this genome's gene assignments is listed here.
Class: Genetic Information Processing > Translation

Genes:
- rplA (WCY31_01980): large subunit ribosomal protein L1 [K02863]
- rplJ (WCY31_01985): large subunit ribosomal protein L10 [K02864]
- rplK (WCY31_01975): large subunit ribosomal protein L11 [K02867]
- rplN (WCY31_11895): large subunit ribosomal protein L14 [K02874]
- rplO (WCY31_11855): large subunit ribosomal protein L15 [K02876]
- rplP (WCY31_11910): large subunit ribosomal protein L16 [K02878]
- rplQ (WCY31_11725): large subunit ribosomal protein L17 [K02879]
- rplR (WCY31_11865): large subunit ribosomal protein L18 [K02881]
- rplT (WCY31_01815): large subunit ribosomal protein L20 [K02887]
- rplU (WCY31_03890): large subunit ribosomal protein L21 [K02888]
- rplV (WCY31_11920): large subunit ribosomal protein L22 [K02890]
- rplX (WCY31_11890): large subunit ribosomal protein L24 [K02895]
- rpmA (WCY31_03895): large subunit ribosomal protein L27 [K02899]
- rpmB (WCY31_02230): large subunit ribosomal protein L28 [K02902]
- rpmC (WCY31_11905): large subunit ribosomal protein L29 [K02904]
- rplC (WCY31_11945): large subunit ribosomal protein L3 [K02906]
- rpmE (WCY31_11625): large subunit ribosomal protein L31 [K02909]
- rpmF (WCY31_03160): large subunit ribosomal protein L32 [K02911]
- rpmG (WCY31_01955): large subunit ribosomal protein L33 [K02913]
- rpmH (WCY31_08500): large subunit ribosomal protein L34 [K02914]
- rpmI (WCY31_01810): large subunit ribosomal protein L35 [K02916]
- rpmJ (WCY31_11750): large subunit ribosomal protein L36 [K02919]
- rplE (WCY31_11885): large subunit ribosomal protein L5 [K02931]
- rplL (WCY31_01990): large subunit ribosomal protein L7/L12 [K02935]
- rplI (WCY31_03370): large subunit ribosomal protein L9 [K02939]
- rpsK (WCY31_11740): small subunit ribosomal protein S11 [K02948]
- rpsL (WCY31_02005): small subunit ribosomal protein S12 [K02950]
- rpsM (WCY31_11745): small subunit ribosomal protein S13 [K02952]
- rpsO (WCY31_10230): small subunit ribosomal protein S15 [K02956]
- rpsP (WCY31_02415): small subunit ribosomal protein S16 [K02959]
- rpsQ (WCY31_11900): small subunit ribosomal protein S17 [K02961]
- rpsR (WCY31_03220): small subunit ribosomal protein S18 [K02963]
- rpsS (WCY31_11925): small subunit ribosomal protein S19 [K02965]
- rpsB (WCY31_11480): small subunit ribosomal protein S2 [K02967]
- rpsU (WCY31_00535): small subunit ribosomal protein S21 [K02970]
- rpsC (WCY31_11915): small subunit ribosomal protein S3 [K02982]
- rpsD (WCY31_11735): small subunit ribosomal protein S4 [K02986]
- rpsE (WCY31_11860): small subunit ribosomal protein S5 [K02988]
- rpsF (WCY31_03230): small subunit ribosomal protein S6 [K02990]
- rpsG (WCY31_02010): small subunit ribosomal protein S7 [K02992]
- rpsH (WCY31_11875): small subunit ribosomal protein S8 [K02994]
- rpsI (WCY31_00995): small subunit ribosomal protein S9 [K02996]
